Organism: Tessaracoccus flavescens. Proteins placed by automatic annotation (unreviewed entries).

Sub-pathway: AMP from ADP
Step 1 of 1: adenylate kinase (EC 2.7.4.3). Genes: adk (BW733_02940, A0A1Q2CV23)
  AMP + ATP = 2 ADP [RHEA:12973]

Sub-pathway: AMP from adenine
Step 1 of 1: adenine phosphoribosyltransferase (EC 2.4.2.7). Genes: apt (BW733_16245, A0A1Q2D111)
  AMP + diphosphate = 5-phospho-alpha-D-ribose 1-diphosphate + adenine [RHEA:16609]

Pathway: AMP biosynthesis via salvage pathway (purine metabolism) in Tessaracoccus flavescens.
